Organism: Citrus clementina
Source: MapMan bin assignment (PLAZA 5.0)

Genes assigned to this bin (3):
- LOC18039376 (probable aquaporin SIP2-1)
- LOC18049274 (aquaporin SIP1-1)
- LOC18033023 (aquaporin SIP1-1)

MapMan bin: Solute transport > channels > MIP family > small basic intrinsic protein (SIP)
Identifier: 24.3.1.4
Parent bin: Solute transport > channels > MIP family
